AGORA2 Neisseria elongata subsp glycolytica ATCC 29315: Cell wall biosynthesis
Organism: Neisseria elongata subsp glycolytica ATCC 29315
25 reactions and 24 genes.
Reactions are grouped by the subsystem they have in other AGORA2 strains.

1. R07384
   CMP + 2 H+ + Plasmenylethanolamine <=> 1-Alkenyl-2-acylglycerol + CDP-ethanolamine(1-)  (cytoplasm)
   Genes: g.2182.peg.1901 or g.2182.peg.1135
   MetaNetX MNXR17268

2. Ethanolamine ammonia-lyase, EC 4.3.1.7
   Ethanolamine => Acetaldehyde + Ammonium  (cytoplasm)
   Genes: g.2182.peg.299
   Rhea 15316; KEGG R00749; MetaNetX MNXR97968

3. Ethanolamine phosphorylase, EC 4.99.1.-
   Ethanolamine + phosphate => (2-Aminoethyl)phosphonate + Hydrogen peroxide  (cytoplasm)
   Genes: g.2182.peg.2156
   MetaNetX MNXR15609

4. glucosamine-1-phosphate N-acetyltransferase, EC 2.3.1.157
   Acetyl-CoA + D-Glucosamine 1-phosphate => N-Acetyl-D-glucosamine 1-phosphate + CoA + H+  (cytoplasm)
   Genes: 546263.3.256_5_4.peg
   MetaNetX MNXR2417

5. glutamine synthetase (uaaAgld), EC 6.3.1.2
   ATP + Ammonium + Undecaprenyl-diphospho-N-acetylmuramoyl-(N-acetylglucosamine)-L-alanyl-D-glutamyl-L-lysyl-D-alanyl-D-alanine => ADP + H+ + phosphate + Undecaprenyl-diphospho-N-acetylmuramoyl-(N-acetylglucosamine)-L-alanyl-D-glutaminyl-L-lysyl-D-alanyl-D-alanine  (cytoplasm)
   Genes: g.2182.peg.489
   MetaNetX MNXR83019

6. Hexadecanoyl(palmitoyl)-glycerol-3-phosphate O-acyltransferase
   Glycerol 3-phosphate + fa6coa,Iso-C16:0 CoA Isohexadecanoyl-CoA <=> 1-hexadecanoyl-sn-glycerol 3-phosphate + CoA  (cytoplasm)
   Genes: (g.2182.peg.1185 or g.2182.peg.1806) and (g.2182.peg.1720 or g.2182.peg.1610)
   MetaNetX MNXR80496

7. phosphoglucosamine mutase, EC 5.4.2.10
   D-Glucosamine 1-phosphate <=> D-Glucosamine 6-phosphate  (cytoplasm)
   Genes: 546263.3.1411_3.peg or 546263.3.2332_3.peg
   MetaNetX MNXR4183

8. Stearoyl-glycerol-3-phosphate O-acyltransferase
   Glycerol 3-phosphate + Stearoyl-CoA (n-C18:0CoA) => 1-octadecanoyl-sn-glycerol 3-phosphate + CoA  (cytoplasm)
   Genes: (g.2182.peg.1806 or g.2182.peg.1185) and (g.2182.peg.1720 or g.2182.peg.1610)
   MetaNetX MNXR92341

9. Tetradecanoyl-CoA(myristoyl)-glycerol-3-phosphate O-acyltransferase
   Glycerol 3-phosphate + Tetradecanoyl-CoA (n-C14:0CoA) <=> 1-tetradecanoyl-sn-glycerol 3-phosphate + CoA  (cytoplasm)
   Genes: (g.2182.peg.1185 or g.2182.peg.1806) and (g.2182.peg.1610 or g.2182.peg.1720)
   MetaNetX MNXR28660

10. DTDP-4-Dehydrorhamnose 3, 5-Epimerase, EC 5.1.3.13
   dTDP-4-dehydro-6-deoxy-alpha-D-glucose(2-) => dTDP-4-dehydro-6-deoxy-L-mannose(2-)  (cytoplasm)
   Genes: g.2182.peg.2763
   MetaNetX MNXR74752

11. UDP-N-acetylenolpyruvoylglucosamine reductase, EC 1.1.1.158
   H+ + NADPH + UDP-N-acetyl-3-O-(1-carboxyvinyl)-D-glucosamine => NADP+ + UDP-N-acetylmuramate  (cytoplasm)
   Genes: g.2182.peg.2745
   MetaNetX MNXR55988

12. UDP-N-acetylmuramoyl-L-alanine synthetase, EC 6.3.2.8
   L-alanine + ATP + UDP-N-acetylmuramate => ADP + H+ + phosphate + UDP-N-acetylmuramoyl-L-alanine  (cytoplasm)
   Genes: g.2182.peg.1950
   MetaNetX MNXR55986

13. UDP-N-acetylmuramoyl-L-alanyl-D-glutamate synthetase, EC 6.3.2.9
   ATP + D-Glutamate + UDP-N-acetylmuramoyl-L-alanine => ADP + H+ + phosphate + UDP-N-acetylmuramoyl-L-alanyl-D-glutamate  (cytoplasm)
   Genes: g.2182.peg.1456
   MetaNetX MNXR5205

14. UDP-N-acetylmuramoyl-L-alanyl-D-glutamyl-meso-2,6-diaminopimelate synthetase, EC 6.3.2.13
   meso-2,6-Diaminoheptanedioate + ATP + UDP-N-acetylmuramoyl-L-alanyl-D-glutamate => ADP + H+ + phosphate + UDP-N-acetylmuramoyl-L-alanyl-D-gamma-glutamyl-meso-2,6-diaminopimelate  (cytoplasm)
   Genes: g.2182.peg.1929
   MetaNetX MNXR5186

15. UDP-N-acetylmuramoyl-L-alanyl-D-glutamyl-meso-2,6-diaminopimeloyl-D-alanyl-D-alanine synthetase, EC 6.3.2.15
   D-Alanyl-D-alanine + ATP + UDP-N-acetylmuramoyl-L-alanyl-D-gamma-glutamyl-meso-2,6-diaminopimelate => ADP + H+ + phosphate + UDP-N-acetylmuramoyl-L-alanyl-D-glutamyl-meso-2,6-diaminopimeloyl-D-alanyl-D-alanine  (cytoplasm)
   Genes: g.2182.peg.1515
   MetaNetX MNXR5251

16. phospho-N-acetylmuramoyl-pentapeptide-transferase (meso-2,6-diaminopimelate), EC 2.7.8.13
   Undecaprenyl phosphate + UDP-N-acetylmuramoyl-L-alanyl-D-glutamyl-meso-2,6-diaminopimeloyl-D-alanyl-D-alanine => Undecaprenyl-diphospho-N-acetylmuramoyl-L-alanyl-D-glutamyl-meso-2,6-diaminopimeloyl-D-alanyl-D-alanine + UMP  (cytoplasm)
   Genes: g.2182.peg.1135 or g.2182.peg.1901
   MetaNetX MNXR4101

17. UDP-N-acetylglucosamine-N-acetylmuramyl-(pentapeptide)pyrophosphoryl-undecaprenol N-acetylglucosamine transferase, EC 2.4.1.227
   UDP-N-acetyl-alpha-D-glucosamine(2-) + Undecaprenyl-diphospho-N-acetylmuramoyl-L-alanyl-D-glutamyl-meso-2,6-diaminopimeloyl-D-alanyl-D-alanine => H+ + Undecaprenyl-diphospho-N-acetylmuramoyl-(N-acetylglucosamine)-L-ala-D-glu-meso-2,6-diaminopimeloyl-D-ala-D-ala + UDP  (cytoplasm)
   Genes: g.2182.peg.1626
   MetaNetX MNXR55985

18. glutamine synthetase (uaagmda), EC 6.3.1.2
   ATP + Ammonium + Undecaprenyl-diphospho-N-acetylmuramoyl-(N-acetylglucosamine)-L-ala-D-glu-meso-2,6-diaminopimeloyl-D-ala-D-ala => ADP + H+ + phosphate + Undecaprenyl-diphospho-N-acetylmuramoyl-(N-acetylglucosamine)-L-alanyl-D-glutaminyl-meso-2,6-diaminopimeloyl-D-alanyl-D-alanine  (cytoplasm)
   Genes: g.2182.peg.489
   MetaNetX MNXR83021

19. Peptidoglycan subunit synthesis
   Peptidoglycan polymer (n-1 subunits) + H+ + Undecaprenyl-diphospho-N-acetylmuramoyl-(N-acetylglucosamine)-L-ala-D-glu-meso-2,6-diaminopimeloyl-D-ala-D-ala => Peptidoglycan polymer (n subunits) + CO2 + Undecaprenyl diphosphate  (cytoplasm)
   Genes: g.2182.peg.1979
   MetaNetX MNXR67415

20. undecaprenyl-diphosphatase, EC 3.6.1.27
   H2O + Undecaprenyl diphosphate => H+ + phosphate + Undecaprenyl phosphate  (cytoplasm)
   Genes: g.2182.peg.527
   MetaNetX MNXR55989

21. phospho-N-acetylmuramoyl-pentapeptide-transferase (gamma-glutamate), EC 2.7.8.13
   UDP-N-acetylmuramoyl-L-alanyl-gamma-D-glutamyl-L-lysyl-D-alanyl-D-alanine + Undecaprenyl phosphate => Undecaprenyl-diphospho-N-acetylmuramoyl-L-alanyl-gamma-D-glutamyl-L-lysyl-D-alanyl-D-alanine + UMP  (cytoplasm)
   Genes: g.2182.peg.1901 or g.2182.peg.1135
   MetaNetX MNXR55822

22. UDP-N-acetylglucosamine-N-acetylmuramyl-(pentapeptide)pyrophosphoryl-undecaprenol N-acetylglucosamine transferase, EC 2.4.1.227
   Undecaprenyl-diphospho-N-acetylmuramoyl-L-alanyl-gamma-D-glutamyl-L-lysyl-D-alanyl-D-alanine + UDP-N-acetyl-alpha-D-glucosamine(2-) => H+ + Undecaprenyl-diphospho-N-acetylmuramoyl-(N-acetylglucosamine)-L-alanyl-gamma-D-glutamyl-L-lysyl-D-alanyl-D-alanine + UDP  (cytoplasm)
   Genes: g.2182.peg.1626
   MetaNetX MNXR55984

23. glutamine synthetase (uaaGgla), EC 6.3.1.2
   ATP + Ammonium + Undecaprenyl-diphospho-N-acetylmuramoyl-(N-acetylglucosamine)-L-alanyl-gamma-D-glutamyl-L-lysyl-D-alanyl-D-alanine => ADP + H+ + phosphate + Undecaprenyl-diphospho-N-acetylmuramoyl-(N-acetylglucosamine)-L-alanyl-D-isoglutaminyl-L-lysyl-D-alanyl-D-alanine  (cytoplasm)
   Genes: g.2182.peg.489
   MetaNetX MNXR83020

24. Undecaprenyl diphosphate synthase, EC 2.5.1.31
   Farnesyl diphosphate + 8 Isopentenyl diphosphate => 8 Diphosphate + Undecaprenyl diphosphate  (cytoplasm)
   Genes: g.2182.peg.1048 or g.2182.peg.1159
   MetaNetX MNXR55990

25. URFGTT, EC 2.1.1.-
   2-Octaprenyl-6-methoxy-1,4-benzoquinone + S-Adenosyl-L-methionine => 2-Octaprenyl-3-methyl-6-methoxy-1,4-benzoquinone + S-Adenosyl-L-homocysteine + H+  (cytoplasm)
   Genes: 546263.3.1019_13.peg
   MetaNetX MNXR56039